# Chromatin organisation > post-translational histone modification > histone lysine methylation > AOD group histone demethylase activities

Organism: Triticum aestivum
Source: MapMan bin assignment (PLAZA 5.0)

Chromatin organisation > post-translational histone modification > histone lysine methylation > AOD group histone demethylase activities > lysine-specific demethylase (LDL/KDM1) (9):
LOC123054187, LOC123128465, LOC123138344, LOC123145588, LOC123147418, LOC123157372, LOC123165349, LOC123190077, TraesCS2B03G1082400

Chromatin organisation > post-translational histone modification > histone lysine methylation > AOD group histone demethylase activities > lysine-specific demethylase (LDL3) (3):
LOC123139984, LOC123146258, LOC123129088

Identifier: 12.3.3.7
Parent bin: Chromatin organisation > post-translational histone modification > histone lysine methylation
Child terms with annotated genes: Chromatin organisation > post-translational histone modification > histone lysine methylation > AOD group histone demethylase activities > lysine-specific demethylase (LDL/KDM1) (9); Chromatin organisation > post-translational histone modification > histone lysine methylation > AOD group histone demethylase activities > lysine-specific demethylase (LDL3) (3)
